Organism: Beta vulgaris subsp. vulgaris
Source: MapMan bin assignment (MapMan store resource 534)

Genes assigned to this bin (3):
- bv_003170_ugrw
- bv8_182250_amkx
- bv7_168920_tdft

MapMan bin: Lipid metabolism > glycerolipid metabolism > glycerolipid degradation > triacylglycerol lipase activities > diacyl-/triacylglycerol lipase activities > lipase (OBL)
Identifier: 5.2.10.1.2.3
Parent bin: Lipid metabolism > glycerolipid metabolism > glycerolipid degradation > triacylglycerol lipase activities > diacyl-/triacylglycerol lipase activities
